Phosphatidylethanolamine biosynthesis in Helicobacter didelphidarum

Class: Phospholipid metabolism. Proteins placed by automatic annotation (unreviewed entries).

Other members. Genes: CQA53_06485 (A0A3D8IJI7)
